Glutathione biosynthesis in Sander lucioperca

Class: Sulfur metabolism. Proteins placed by automatic annotation (unreviewed entries).

Sub-pathway: glutathione from L-cysteine and L-glutamate
Step 1 of 2: glutamate--cysteine ligase (EC 6.3.2.2). Genes: gclc (A0A8C9ZRU2)
  L-cysteine + L-glutamate + ATP = gamma-L-glutamyl-L-cysteine + ADP + phosphate + H(+) [RHEA:13285]
Step 2 of 2: glutathione synthase (EC 6.3.2.3). Genes: gss (A0A8C9ZUM8)
  gamma-L-glutamyl-L-cysteine + glycine + ATP = glutathione + ADP + phosphate + H(+) [RHEA:13557]
Step 2 of 2: glutathione synthase (EC 6.3.2.3). Genes: gss (A0A8C9ZZA5)
  gamma-L-glutamyl-L-cysteine + glycine + ATP = glutathione + ADP + phosphate + H(+) [RHEA:13557]
  gamma-L-glutamyl-(2S)-2-aminobutanoate + glycine + ATP = ophthalmate + ADP + phosphate + H(+) [RHEA:72075]

Not placed at a step:
Other members. Genes: gclm (A0A8C9XNU2)
